Hydrogen sulfide biosynthesis in Micromonospora cremea

Class: Sulfur metabolism. Proteins placed by automatic annotation (unreviewed entries).

Sub-pathway: sulfite from sulfate
Step 1 of 3: sulfate adenylyltransferase (EC 2.7.7.4). Genes: cysN (SAMN04489832_5474, A0A1N6AG51)
  sulfate + ATP + H(+) = adenosine 5'-phosphosulfate + diphosphate [RHEA:18133]
